Organism: Corynebacterium spheniscorum. Proteins placed by automatic annotation (unreviewed entries).

Sub-pathway: S-adenosyl-L-methionine from L-methionine
Step 1 of 1: methionine adenosyltransferase (EC 2.5.1.6). Genes: metK (SAMN05660282_01546, A0A1I2TRU8)
  L-methionine + ATP + H2O = S-adenosyl-L-methionine + phosphate + diphosphate [RHEA:21080]

Pathway: S-adenosyl-L-methionine biosynthesis (amino-acid biosynthesis) in Corynebacterium spheniscorum.
